# Cysteine and methionine metabolism - Oceanihabitans sp. IOP_32
KEGG pathway oci00270
Organism: Oceanihabitans sp. IOP_32 (Prokaryotes > Bacteria > Bacteroidota > Oceanihabitans)
Derived from the reference map by orthology, which does not show that the pathway is active here.
Only part of this genome's gene assignments is listed here.
Class: Metabolism > Amino acid metabolism

## Methionine degradation (module M00035, complete in this genome)
1. L-Methionine => S-Adenosyl-L-methionine. Orthophosphate + Diphosphate + S-Adenosyl-L-methionine <=> ATP + L-Methionine + H2O (R00177, EC 2.5.1.6). Catalysed by S-adenosylmethionine synthetase: FEZ18_09850.
2. S-Adenosyl-L-methionine => S-Adenosyl-L-homocysteine. S-Adenosyl-L-methionine + DNA cytosine <=> S-Adenosyl-L-homocysteine + 5-Methylcytosine in DNA (R04858, EC 2.1.1.37). Catalysed by DNA (cytosine-5)-methyltransferase 1: FEZ18_02070, dcm (FEZ18_07395), FEZ18_11450.
3. S-Adenosyl-L-homocysteine => L-Homocysteine. S-Adenosyl-L-homocysteine + H2O <=> Adenosine + L-Homocysteine (R00192, EC 3.13.2.1). Catalysed by adenosylhomocysteinase: FEZ18_04905.
4. L-Serine + L-Homocysteine => L-Cystathionine. L-Serine + L-Homocysteine <=> L-Cystathionine + H2O (R01290, EC 4.2.1.22). Catalysed by cystathionine beta-synthase: FEZ18_11555, FEZ18_14435.

## Methionine biosynthesis, aspartate => homoserine => methionine (module M00017, partly present)
1. L-Aspartate => 4-Phospho-L-aspartate. ATP + L-Aspartate <=> ADP + 4-Phospho-L-aspartate (R00480, EC 2.7.2.4). Catalysed by aspartate kinase: FEZ18_05565, FEZ18_07915; bifunctional aspartokinase / homoserine dehydrogenase 1: thrA (FEZ18_01265), thrA (FEZ18_09980).
2. 4-Phospho-L-aspartate => L-Aspartate 4-semialdehyde. L-Aspartate 4-semialdehyde + Orthophosphate + NADP+ <=> 4-Phospho-L-aspartate + NADPH + H+ (R02291, EC 1.2.1.11). Catalysed by aspartate-semialdehyde dehydrogenase: FEZ18_07020.
3. L-Aspartate 4-semialdehyde <=> L-Homoserine. L-Homoserine + NAD+ <=> L-Aspartate 4-semialdehyde + NADH + H+ (R01773, EC 1.1.1.3). Catalysed by bifunctional aspartokinase / homoserine dehydrogenase 1: thrA. Alternatively: L-Homoserine + NADP+ <=> L-Aspartate 4-semialdehyde + NADPH + H+ (R01775, EC 1.1.1.3). Catalysed by bifunctional aspartokinase / homoserine dehydrogenase 1: thrA.
4. L-Homoserine <=> O-Succinyl-L-homoserine. Reaction R01777.
5. O-Succinyl-L-homoserine => L-Cystathionine. Reaction R03260.
6. From the product of step 3: L-Homoserine => O-Phospho-L-homoserine. ATP + L-Homoserine <=> ADP + O-Phospho-L-homoserine (R01771, EC 2.7.1.39). Catalysed by homoserine kinase: FEZ18_01270.
7. O-Phospho-L-homoserine => L-Cystathionine. Reaction R13363.
8. L-Cystathionine => L-Homocysteine. Reaction R01286.
9. L-Homocysteine => L-Methionine. 5-Methyltetrahydrofolate + L-Homocysteine <=> Tetrahydrofolate + L-Methionine (R00946, EC 2.1.1.13). Catalysed by 5-methyltetrahydrofolate--homocysteine methyltransferase: FEZ18_10025, metH (FEZ18_10030).

## Further reactions
* L-Cystathionine <=> L-Cysteine. L-Cystathionine + H2O <=> L-Cysteine + Ammonia + 2-Oxobutanoate (R01001, EC 4.4.1.1). Catalysed by cystathionine gamma-lyase: FEZ18_05620.
* L-Serine <=> O-Acetyl-L-serine. L-Serine + Acetyl-CoA <=> O-Acetyl-L-serine + CoA (R00586, EC 2.3.1.30). Catalysed by serine O-acetyltransferase: FEZ18_10015.
* L-Methionine => Methanethiol. L-Methionine + H2O <=> Methanethiol + Ammonia + 2-Oxobutanoate (R00654, EC 4.4.1.11). Catalysed by methionine-gamma-lyase: FEZ18_00760.
* Methanethiol => L-Methionine. O-Acetyl-L-homoserine + Methanethiol <=> L-Methionine + Acetate (R00651, EC 2.5.1.49). Catalysed by O-acetylhomoserine (thiol)-lyase: FEZ18_09970.
* O-Acetyl-L-homoserine => L-Homocysteine. O-Acetyl-L-homoserine + Hydrogen sulfide <=> L-Homocysteine + Acetate (R01287, EC 2.5.1.49). Catalysed by O-acetylhomoserine (thiol)-lyase: FEZ18_09970.
* O-Acetyl-L-homoserine => L-Homocysteine. O-Acetyl-L-homoserine + Thiosulfate + Thioredoxin + H+ <=> L-Homocysteine + Sulfite + Thioredoxin disulfide + Acetate (R02026). Catalysed by O-acetylhomoserine (thiol)-lyase: FEZ18_09970.
* 2-Oxobutanoate <=> (S)-2-Aminobutanoate. (S)-2-Aminobutanoate + 2-Oxoglutarate <=> 2-Oxobutanoate + L-Glutamate (R10991, EC 2.6.1.42). Catalysed by branched-chain amino acid aminotransferase: FEZ18_01995, FEZ18_09355.
* L-Cysteine <=> Pyruvate. L-Cysteine + H2O <=> Hydrogen sulfide + Pyruvate + Ammonia (R00782, EC 4.4.1.1). Catalysed by cystathionine gamma-lyase: FEZ18_05620.
* 3-Sulfino-L-alanine => 3-Sulfinylpyruvate. 3-Sulfino-L-alanine + 2-Oxoglutarate <=> 3-Sulfinylpyruvate + L-Glutamate (R02619, EC 2.6.1.1). Catalysed by aspartate aminotransferase: FEZ18_11670, FEZ18_12430.
* Mercaptopyruvate => Pyruvate. Mercaptopyruvate + Thioredoxin <=> Hydrogen sulfide + Pyruvate + Thioredoxin disulfide (R03105, EC 2.8.1.2). Catalysed by thiosulfate/3-mercaptopyruvate sulfurtransferase: FEZ18_01055.
* L-Cysteine <=> Mercaptopyruvate. L-Cysteine + 2-Oxoglutarate <=> Mercaptopyruvate + Glutamate (R00896, EC 2.6.1.1). Catalysed by aspartate aminotransferase: FEZ18_11670, FEZ18_12430.
* L-Cysteate <=> 3-Sulfopyruvate. L-Cysteate + 2-Oxoglutarate <=> 3-Sulfopyruvate + L-Glutamate (R02433, EC 2.6.1.1). Catalysed by aspartate aminotransferase: FEZ18_11670, FEZ18_12430.
* D-Cysteine => Pyruvate. D-Cysteine + H2O <=> Hydrogen sulfide + Ammonia + Pyruvate (R01874, EC 4.4.1.15). Catalysed by D-cysteine desulfhydrase: FEZ18_02010.
* L-Cystine => Thiocysteine. L-Cystine + H2O <=> Pyruvate + Ammonia + Thiocysteine (R02408, EC 4.4.1.1). Catalysed by cystathionine gamma-lyase: FEZ18_05620.
* L-Serine => Dehydroalanine. L-Serine <=> Dehydroalanine + H2O (R00590, EC 4.3.1.17). Catalysed by L-serine dehydratase: FEZ18_12750.
* O-Phospho-L-serine <=> 3-Phosphonooxypyruvate. O-Phospho-L-serine + 2-Oxoglutarate <=> 3-Phosphonooxypyruvate + L-Glutamate (R04173, EC 2.6.1.52). Catalysed by phosphoserine aminotransferase: serC (FEZ18_13190).
* 3-Phosphonooxypyruvate <=> 3-Phospho-D-glycerate. 3-Phospho-D-glycerate + NAD+ <=> 3-Phosphonooxypyruvate + NADH + H+ (R01513, EC 1.1.1.95). Catalysed by D-3-phosphoglycerate dehydrogenase / 2-oxoglutarate reductase: FEZ18_05585, FEZ18_13185.
* 1-Aminocyclopropane-1-carboxylate => 2-Oxobutanoate. 1-Aminocyclopropane-1-carboxylate + H2O <=> 2-Oxobutanoate + Ammonia (R00997, EC 3.5.99.7). Catalysed by 1-aminocyclopropane-1-carboxylate deaminase: FEZ18_10195.
* O-Acetyl-L-serine => S-Sulfo-L-cysteine. O-Acetyl-L-serine + Thiosulfate <=> S-Sulfo-L-cysteine + Acetate (R03132, EC 2.5.1.144). Catalysed by S-sulfo-L-cysteine synthase (O-acetyl-L-serine-dependent): cysM (FEZ18_10020).
* L-Methionine S-oxide => L-Methionine. L-Methionine + Thioredoxin disulfide + H2O <=> L-Methionine S-oxide + Thioredoxin (R02025, EC 1.8.4.14). Catalysed by L-methionine (R)-S-oxide reductase: FEZ18_02635.

## Modules complete in this genome
* Methionine degradation (M00035)
* Cysteine biosynthesis, homocysteine + serine => cysteine (M00338)
